XMP biosynthesis via de novo pathway in Veillonella rodentium

Class: Purine metabolism. Proteins placed by automatic annotation (unreviewed entries).

Sub-pathway: XMP from IMP
Step 1 of 1: IMP dehydrogenase (EC 1.1.1.205). Genes: guaB (SAMEA44547418_01067, A0A239Z7L9)
  IMP + NAD(+) + H2O = XMP + NADH + H(+) [RHEA:11708]
